Uracil degradation via oxidative pathway in Klenkia soli

Class: Pyrimidine metabolism. Proteins placed by automatic annotation (unreviewed entries).

Sub-pathway: malonate and urea from uracil
Step 2 of 3: barbiturase (EC 3.5.2.1). Genes: SAMN05660199_04582 (A0A1H0UN48)
  barbiturate + H2O = 3-oxo-3-ureidopropanoate [RHEA:18653]
